# Predicted complex BUD14-GLC7-GLC8-MHP1 and others
Organism: Saccharomyces cerevisiae S288C
Complex Portal accession: CPX-27576

Components:
1. BUD14 (Bud site selection protein 14, UniProt P27637)
2. GLC7 (Serine/threonine-protein phosphatase PP1-2, UniProt P32598)
3. SDS22 (Protein phosphatase 1 regulatory subunit SDS22, UniProt P36047)
4. GLC8 (Protein GLC8, UniProt P41818)
5. YPI1 (Type 1 phosphatases regulator YPI1, UniProt P43587)
6. MHP1 (MAP-homologous protein 1, UniProt P43638)
7. REG1 (Resistance to glucose repression protein 1, UniProt Q00816)

Evidence: machine learning method evidence used in automatic assertion (ECO:0008004)